A KEGG organism pathway
Organism: Clavibacter phaseoli (Prokaryotes > Bacteria > Actinomycetota > Clavibacter)
Projected from a reference pathway through KEGG orthologs, so not all of it need apply to this organism.

[Reactions]
* OPC8-CoA => trans-2-Enoyl-OPC8-CoA. OPC8-CoA + FAD <=> trans-2-Enoyl-OPC8-CoA + FADH2 (R07888, EC 1.3.3.6). Catalysed by acyl-CoA oxidase: FGI33_09285.
* 3-Oxo-OPC8-CoA => OPC6-CoA. OPC6-CoA + Acetyl-CoA <=> CoA + 3-Oxo-OPC8-CoA (R07891, EC 2.3.1.16). Catalysed by acetyl-CoA acyltransferase: FGI33_04840.
* OPC6-CoA => trans-2-Enoyl-OPC6-CoA. OPC6-CoA + FAD <=> trans-2-Enoyl-OPC6-CoA + FADH2 (R07892, EC 1.3.3.6). Catalysed by acyl-CoA oxidase: FGI33_09285.
* 3-Oxo-OPC6-CoA => OPC4-CoA. OPC4-CoA + Acetyl-CoA <=> CoA + 3-Oxo-OPC6-CoA (R07895, EC 2.3.1.16). Catalysed by acetyl-CoA acyltransferase: FGI33_04840.
* OPC4-CoA => trans-2-Enoyl-OPC4-CoA. OPC4-CoA + FAD <=> trans-2-Enoyl-OPC4-CoA + FADH2 (R07896, EC 1.3.3.6). Catalysed by acyl-CoA oxidase: FGI33_09285.
* 3-Oxo-OPC4-CoA => (+)-7-Isojasmonic acid CoA. (+)-7-Isojasmonic acid CoA + Acetyl-CoA <=> CoA + 3-Oxo-OPC4-CoA (R07899, EC 2.3.1.16). Catalysed by acetyl-CoA acyltransferase: FGI33_04840.

Name of this pathway: alpha-Linolenic acid metabolism - Clavibacter phaseoli
KEGG pathway cpha00592
Class: Metabolism > Lipid metabolism
